Oxidative phosphorylation in Gordonia iterans

Class: Energy metabolism. Proteins placed by automatic annotation (unreviewed entries).

Member: cytochrome-c oxidase (EC 7.1.1.9). Genes: ctaD (C6V83_14530, A0A2S0KHV7)
  4 Fe(II)-[cytochrome c] + O2 + 8 H(+)(in) = 4 Fe(III)-[cytochrome c] + 2 H2O + 4 H(+)(out) [RHEA:11436]
